Glycogen biosynthesis in Buttiauxella noackiae ATCC 51607

Class: Glycan biosynthesis. Proteins placed by automatic annotation (unreviewed entries).

Member: glucose-1-phosphate adenylyltransferase (EC 2.7.7.27). Genes: glgC (M979_3211, A0A1B7HJD9)
  alpha-D-glucose 1-phosphate + ATP + H(+) = ADP-alpha-D-glucose + diphosphate [RHEA:12120]
Member: starch synthase (EC 2.4.1.21). Genes: glgA (M979_3210, A0A1B7HJK6)
  [(1->4)-alpha-D-glucosyl](n) + ADP-alpha-D-glucose = [(1->4)-alpha-D-glucosyl](n+1) + ADP + H(+) [RHEA:18189]
Other members. Genes: glgB (M979_3213, A0A1B7HJL5)
